Menaquinone biosynthesis in Aurantimonas manganoxydans SI85-9A1

Class: Quinol/quinone metabolism. Proteins placed by automatic annotation (unreviewed entries).

Sub-pathway: menaquinol from 1,4-dihydroxy-2-naphthoate
Step 2 of 2: demethylmenaquinone methyltransferase (EC 2.1.1.163); 2-methoxy-6-polyprenyl-1,4-benzoquinol methylase (EC 2.1.1.201). Genes: ubiE (SI859A1_03186, Q1YFJ4)
  a 2-demethylmenaquinol + S-adenosyl-L-methionine = a menaquinol + S-adenosyl-L-homocysteine + H(+) [RHEA:42640]
  a 2-methoxy-6-(all-trans-polyprenyl)benzene-1,4-diol + S-adenosyl-L-methionine = a 5-methoxy-2-methyl-3-(all-trans-polyprenyl)benzene-1,4-diol + S-adenosyl-L-homocysteine + H(+) [RHEA:28286]
